# mitochondrial electron transport / ATP synthesis

Organism: Eucalyptus grandis
Source: MapMan bin assignment (MapMan 3, Phytozome 201)

mitochondrial electron transport / ATP synthesis > NADH-DH (26):
- EUGRSUZ_B01248
- EUGRSUZ_F02010
- EUGRSUZ_G01034
- EUGRSUZ_L03015
- LOC104414954 (NADH dehydrogenase [ubiquinone] 1 alpha subcomplex subunit 8-B)
- LOC104418437 (NADH dehydrogenase [ubiquinone] iron-sulfur protein 4, mitochondrial)
- LOC104418463 (NADH dehydrogenase [ubiquinone] iron-sulfur protein 8-A, mitochondrial)
- LOC104421865 (NADPH:quinone oxidoreductase)
- LOC104422200 (NADH dehydrogenase [ubiquinone] iron-sulfur protein 1, mitochondrial)
- LOC104424281 (probable NADH dehydrogenase [ubiquinone] 1 alpha subcomplex subunit 12)
- LOC104424955 (prohibitin-1, mitochondrial)
- LOC104425507 (NADH dehydrogenase [ubiquinone] 1 alpha subcomplex subunit 8-B)
- LOC104425785 (NADH dehydrogenase [ubiquinone] 1 beta subcomplex subunit 10-B)
- LOC104426622 (NADH dehydrogenase [ubiquinone] flavoprotein 2, mitochondrial)
- LOC104432990 (NADH dehydrogenase [ubiquinone] 1 beta subcomplex subunit 7)
- LOC104433603 (NADH dehydrogenase [ubiquinone] 1 alpha subcomplex subunit 2)
- LOC104436269 (derlin-1)
- LOC104441043 (prohibitin-1, mitochondrial)
- LOC104445722 (derlin-2.2)
- LOC104448157 (probable NADH dehydrogenase [ubiquinone] 1 alpha subcomplex subunit 5, mitochondrial)
- LOC104449011 (gamma carbonic anhydrase 1, mitochondrial)
- LOC104449902 (derlin-1.2)
- LOC104450242 (uncharacterized LOC104450242)
- LOC104452944 (NADPH:quinone oxidoreductase)
- XM_030638496.1
- XM_030642500.1

mitochondrial electron transport / ATP synthesis > NADH-DH (9):
LOC104424855, EUGRSUZ_E03405, EUGRSUZ_E03419, EUGRSUZ_E02260, LOC104415973, LOC104422371, EUGRSUZ_K00918, EUGRSUZ_K00925, LOC104445552

mitochondrial electron transport / ATP synthesis > electron transfer flavoprotein (2):
EUGRSUZ_L02537, LOC104448341

mitochondrial electron transport / ATP synthesis > alternative oxidase (4):
EUGRSUZ_E01210, LOC104444217, LOC104444218, XM_030623103.1

mitochondrial electron transport / ATP synthesis > cytochrome c reductase (4):
LOC104419940 LOC104437067 LOC104437693 XM_030644973.1

mitochondrial electron transport / ATP synthesis > cytochrome c (10):
- EUGRSUZ_C03075
- EUGRSUZ_I01668
- LOC104422684 (cytochrome c1-2, heme protein, mitochondrial)
- LOC104422685 (cytochrome c1-2, heme protein, mitochondrial)
- LOC104433832 (cytochrome c-type biogenesis protein CcmE homolog, mitochondrial)
- LOC104449823 (cytochrome c)
- LOC104449892 (cytochrome c-type biogenesis CcmH-like mitochondrial protein)
- LOC104452655 (cytochrome c biogenesis protein CCS1, chloroplastic)
- YP_009243653.1
- YP_009243656.1

mitochondrial electron transport / ATP synthesis > cytochrome c oxidase (17):
EUGRSUZ_B00986, EUGRSUZ_E00322, EUGRSUZ_E01613, EUGRSUZ_I01853, LOC104415806, LOC104416204, LOC104422191, LOC104422625, LOC104423154, LOC104426822, LOC104433732, LOC104444511, LOC104449471, XM_030623953.1, XM_030637701.1, XM_030640793.1, YP_009243659.1

mitochondrial electron transport / ATP synthesis > F1-ATPase (12):
- LOC104419396 (ATP synthase subunit O, mitochondrial)
- EUGRSUZ_E01680
- EUGRSUZ_L00375
- EUGRSUZ_E01679
- EUGRSUZ_J02737
- EUGRSUZ_E01700
- XM_030643050.1
- LOC104449950 (uncharacterized LOC104449950)
- LOC104444499 (ATP synthase subunit delta', mitochondrial)
- EUGRSUZ_H03409
- LOC104450445 (V-type proton ATPase subunit B 2)
- LOC104440389 (uncharacterized LOC104440389)

mitochondrial electron transport / ATP synthesis > unspecified (1):
LOC104433371

mitochondrial electron transport / ATP synthesis (2):
ubiquinone-20, vitamin k1

Identifier: 9
Child terms with annotated genes: mitochondrial electron transport / ATP synthesis > NADH-DH (26); mitochondrial electron transport / ATP synthesis > NADH-DH (9); mitochondrial electron transport / ATP synthesis > electron transfer flavoprotein (2); mitochondrial electron transport / ATP synthesis > alternative oxidase (4); mitochondrial electron transport / ATP synthesis > cytochrome c reductase (4); mitochondrial electron transport / ATP synthesis > cytochrome c (10); mitochondrial electron transport / ATP synthesis > cytochrome c oxidase (17); mitochondrial electron transport / ATP synthesis > F1-ATPase (12); mitochondrial electron transport / ATP synthesis > unspecified (1); mitochondrial electron transport / ATP synthesis (2)
